MapMan bin: Protein homeostasis > proteolysis > serine-type peptidase activities > S8-class protease (subtilisin) families > protease (SBT1)
Species: Amborella trichopoda
Database: MapMan bin assignment (PLAZA 5.0)
Identifier: 19.4.2.1.1
Parent bin: Protein homeostasis > proteolysis > serine-type peptidase activities > S8-class protease (subtilisin) families

Genes assigned to this bin (10):
ATR0584G104 ATR0712G147 ATR0693G101 ATR0693G065 ATR0099G077 ATR0030G056 ATR0757G182 ATR0757G214 ATR0787G216 ATR0598G027
